# Protein biosynthesis > aminoacyl-tRNA synthetase activities > glutamate-tRNA ligase

Organism: Arabidopsis thaliana
Source: MapMan bin assignment (MapMan store resource 532)

Genes assigned to this bin (2):
- AT5G26710 (Glutamyl/glutaminyl-tRNA synthetase, class Ic)
- ERS (glutamate tRNA synthetase)

Identifier: 17.2.7
Parent bin: Protein biosynthesis > aminoacyl-tRNA synthetase activities
